UDP-alpha-D-xylose biosynthesis in Actinotalea ferrariae CF5-4

Class: Nucleotide-sugar biosynthesis. Proteins placed by automatic annotation (unreviewed entries).

Other members. Genes: N866_04415 (A0A021VV20)
